L-isoleucine biosynthesis in Nocardioides albertanoniae

Class: Amino-acid biosynthesis. Proteins placed by automatic annotation (unreviewed entries).

Sub-pathway: 2-oxobutanoate from L-threonine
Step 1 of 1: threonine ammonia-lyase (EC 4.3.1.19). Genes: ilvA (FB381_2716, A0A543A8F3)
  L-threonine = 2-oxobutanoate + NH4(+) [RHEA:22108]

Sub-pathway: 2-oxobutanoate from pyruvate
Step 1 of 3: (R)-citramalate synthase (EC 2.3.3.21). Genes: FB381_3411 (A0A543AA82)
  pyruvate + acetyl-CoA + H2O = (3R)-citramalate + CoA + H(+) [RHEA:19045]

Sub-pathway: L-isoleucine from 2-oxobutanoate
Step 1 of 4: acetolactate synthase (EC 2.2.1.6). Genes: FB381_3424 (A0A543AA87), FB381_3425 (A0A543AAA8)
  2 pyruvate + H(+) = (2S)-2-acetolactate + CO2 [RHEA:25249]
Step 2 of 4: ketol-acid reductoisomerase (NADP(+)) (EC 1.1.1.86); ketol-acid reductoisomerase [NAD(P)(+)] (EC 1.1.1.383). Genes: ilvC (FB381_3423, A0A543AA84)
  (2R)-2,3-dihydroxy-3-methylbutanoate + NADP(+) = (2S)-2-acetolactate + NADPH + H(+) [RHEA:22068]
  (2R,3R)-2,3-dihydroxy-3-methylpentanoate + NADP(+) = (S)-2-ethyl-2-hydroxy-3-oxobutanoate + NADPH + H(+) [RHEA:13493]
Step 3 of 4: dihydroxy-acid dehydratase (EC 4.2.1.9). Genes: ilvD (FB381_3433, A0A543AA92)
  (2R,3R)-2,3-dihydroxy-3-methylpentanoate = (S)-3-methyl-2-oxopentanoate + H2O [RHEA:27694]
  (2R)-2,3-dihydroxy-3-methylbutanoate = 3-methyl-2-oxobutanoate + H2O [RHEA:24809]
Step 4 of 4: branched-chain-amino-acid transaminase (EC 2.6.1.42). Genes: FB381_3413 (A0A543AA72)
  L-leucine + 2-oxoglutarate = 4-methyl-2-oxopentanoate + L-glutamate [RHEA:18321]
  L-isoleucine + 2-oxoglutarate = (S)-3-methyl-2-oxopentanoate + L-glutamate [RHEA:24801]
  L-valine + 2-oxoglutarate = 3-methyl-2-oxobutanoate + L-glutamate [RHEA:24813]
